Craigia yunnanensis isolate dt-leaf (part 1 of 4)

Carbohydrate-active enzymes of this genome, by CAZy family (locus or protein name [GenBank protein]).
Taxonomy ID: 197121
Lineage: cellular organisms; Eukaryota; Viridiplantae; Streptophyta; Streptophytina; Embryophyta; Tracheophyta; Euphyllophyta; Spermatophyta; Magnoliopsida; Mesangiospermae; eudicotyledons; Gunneridae; Pentapetalae; rosids; malvids; Malvales; Malvaceae; Tilioideae; Craigia
Glycoside Hydrolases (GH) in 902 proteins; GlycosylTransferases (GT) in 1246 proteins; Polysaccharide Lyases (PL) in 60 proteins; Carbohydrate Esterases (CE) in 136 proteins; Auxiliary Activitys (AA) in 194 proteins; Carbohydrate-Binding Modules (CBM) in 304 proteins

GH1 (37): CRYUN_Cryun18bG0003200 (fragment) [XWS38903.1]; CRYUN_Cryun23aG0020300 [XWS30792.1]; CRYUN_Cryun36dG0106400 [XWS14247.1]; CRYUN_Cryun13aG0018800 [XWS47831.1]; CRYUN_Cryun21dG0018100 (fragment) [XWS34177.1]; CRYUN_Cryun01aG0099300 [XWS75545.1]; CRYUN_Cryun21dG0018200 (fragment) [XWS34178.1]; CRYUN_Cryun31cG0016600 (fragment) [XWS19446.1]; CRYUN_Cryun12cG0171700 [XWS51381.1]; CRYUN_Cryun14cG0087000 (fragment) [XWS46660.1]; CRYUN_Cryun31cG0016700 (fragment) [XWS19447.1]; CRYUN_Cryun38cG0052700 [XWS11076.1]; CRYUN_Cryun07bG0077200 [XWS60894.1]; CRYUN_Cryun12cG0085600 [XWS50414.1]; CRYUN_Cryun04dG0196500 [XWS69642.1]; CRYUN_Cryun02cG0151300 [XWS73701.1]; CRYUN_Cryun06bG0165800 [XWS64198.1]; CRYUN_Cryun05aG0076100 (fragment) [XWS65247.1]; CRYUN_Cryun14cG0086900 (fragment) [XWS46659.1]; CRYUN_Cryun05aG0076000 (fragment) [XWS65246.1]; CRYUN_Cryun38cG0058300 [XWS11143.1]; CRYUN_Cryun21dG0018000 [XWS34176.1]; CRYUN_Cryun03dG0126700 [XWS71301.1]; CRYUN_Cryun07bG0024100 [XWS60295.1]; CRYUN_Cryun08bG0076600 [XWS58932.1]; CRYUN_Cryun34aG0014600 [XWS15598.1]; CRYUN_Cryun12cG0120100 (fragment) [XWS50803.1]; CRYUN_Cryun34aG0014500 [XWS15597.1]; CRYUN_Cryun14cG0087100 (fragment) [XWS46661.1]; CRYUN_Cryun32bG0024800 [XWS18224.1]; CRYUN_Cryun23aG0100400 [XWS31725.1]; CRYUN_Cryun23aG0020000 [XWS30790.1]; CRYUN_Cryun09bG0155800 [XWS57222.1]; CRYUN_Cryun23aG0100200 [XWS31720.1]; CRYUN_Cryun23aG0100300 [XWS31722.1]; CRYUN_Cryun39dG0028400 (fragment) [XWS09888.1]; CRYUN_Cryun29cG0092800 (fragment) [XWS23106.1]
GH2 (5): CRYUN_Cryun09bG0183300 [XWS57540.1]; CRYUN_Cryun09bG0134600 [XWS57008.1]; CRYUN_Cryun05aG0117500 [XWS65492.1]; CRYUN_Cryun08bG0013900 [XWS58195.1]; CRYUN_Cryun16bG0011900 [XWS42407.1]
GH3 (42): CRYUN_Cryun24cG0045900 [XWS29630.1]; CRYUN_Cryun18bG0001900 [XWS38890.1]; CRYUN_Cryun36dG0100100 [XWS14162.1]; CRYUN_Cryun14cG0079000 (fragment) [XWS46568.1]; CRYUN_Cryun18bG0040800 (fragment) [XWS39313.1]; CRYUN_Cryun10bG0092000 [XWS54469.1]; CRYUN_Cryun04dG0081000 [XWS68329.1]; CRYUN_Cryun41cG0057500 [XWS08176.1]; CRYUN_Cryun18bG0001800 [XWS38889.1]; CRYUN_Cryun04dG0063700 [XWS68128.1]; CRYUN_Cryun02cG0181700 [XWS74044.1]; CRYUN_Cryun18bG0091400 [XWS39866.1]; CRYUN_Cryun03dG0132400 [XWS71364.1]; CRYUN_Cryun18bG0040700 (fragment) [XWS39312.1]; CRYUN_Cryun27aG0054300 [XWS25263.1]; CRYUN_Cryun25bG0096100 [XWS28727.1]; CRYUN_Cryun30bG0062400 (fragment) [XWS21534.1]; CRYUN_Cryun17cG0104500 [XWS41692.1]; CRYUN_Cryun41cG0000400 (fragment) [XWS07572.1]; CRYUN_Cryun40dG0009000 (fragment) [XWS08513.1]; CRYUN_Cryun30bG0062300 [XWS21532.1]; CRYUN_Cryun02cG0158700 [XWS73781.1]; CRYUN_Cryun03dG0132500 [XWS71365.1]; CRYUN_Cryun09bG0210500 [XWS57871.1]; CRYUN_Cryun30bG0063100 (fragment) [XWS21541.1]; CRYUN_Cryun15aG0075000 (fragment) [XWS44757.1]; CRYUN_Cryun08bG0042400 (fragment) [XWS58537.1]; CRYUN_Cryun01aG0194200 [XWS76636.1]; CRYUN_Cryun09bG0117700 [XWS56810.1]; CRYUN_Cryun40dG0046700 (fragment) [XWS08982.1]; CRYUN_Cryun16bG0036200 [XWS42696.1]; CRYUN_Cryun28dG0052200 [XWS23867.1]; CRYUN_Cryun16bG0036300 [XWS42697.1]; CRYUN_Cryun23aG0108000 [XWS31809.1]; CRYUN_Cryun40dG0009100 (fragment) [XWS08514.1]; CRYUN_Cryun01aG0017500 [XWS74666.1]; CRYUN_Cryun35bG0059500 [XWS15029.1]; CRYUN_Cryun11dG0099300 [XWS52753.1]; CRYUN_Cryun27aG0053300 [XWS25249.1]; CRYUN_Cryun05aG0141100 [XWS65760.1]; CRYUN_Cryun06bG0073800 [XWS63181.1]; CRYUN_Cryun10bG0049600 [XWS53994.1]
GH5 (27): CRYUN_Cryun04dG0151500 [XWS69114.1]; CRYUN_Cryun27aG0005200 (fragment) [XWS24693.1]; CRYUN_Cryun06bG0128600 (fragment) [XWS63750.1]; CRYUN_Cryun30bG0105100 (fragment) [XWS21990.1]; CRYUN_Cryun21dG0125200 (fragment) [XWS35428.1]; CRYUN_Cryun15aG0137800 [XWS45453.1]; CRYUN_Cryun35bG0019600 [XWS14550.1]; CRYUN_Cryun28dG0051500 (fragment) [XWS23860.1]; CRYUN_Cryun29cG0003000 (fragment) [XWS22072.1]; CRYUN_Cryun29cG0060500 [XWS22719.1]; CRYUN_Cryun01aG0205600 [XWS76764.1]; CRYUN_Cryun27aG0098400 [XWS25798.1]; CRYUN_Cryun18bG0055500 [XWS39454.1]; CRYUN_Cryun10bG0067300 [XWS54176.1]; CRYUN_Cryun22dG0113200 [XWS33793.1]; CRYUN_Cryun27aG0053600 [XWS25253.1]; CRYUN_Cryun17cG0138600 [XWS42086.1]; CRYUN_Cryun17cG0090100 [XWS41535.1]; CRYUN_Cryun31cG0005700 [XWS19327.1]; CRYUN_Cryun29cG0002900 (fragment) [XWS22071.1]; CRYUN_Cryun06bG0095200 [XWS63417.1]; CRYUN_Cryun40dG0091800 [XWS09521.1]; CRYUN_Cryun34aG0005400 (fragment) [XWS15496.1]; CRYUN_Cryun36dG0002800 [XWS13037.1]; CRYUN_Cryun04dG0108400 [XWS68643.1]; CRYUN_Cryun30bG0105200 (fragment) [XWS21991.1]; CRYUN_Cryun21dG0125300 (fragment) [XWS35429.1]
GH9 (47): CRYUN_Cryun25bG0011700 (fragment) [XWS27807.1]; CRYUN_Cryun28dG0105100 [XWS24468.1]; CRYUN_Cryun19dG0105200 [XWS38145.1]; CRYUN_Cryun06bG0146000 (fragment) [XWS63955.1]; CRYUN_Cryun12cG0066000 [XWS50168.1]; CRYUN_Cryun30bG0015000 [XWS20970.1]; CRYUN_Cryun27aG0106600 [XWS25891.1]; CRYUN_Cryun15aG0145100 [XWS45539.1]; CRYUN_Cryun20dG0059700 (fragment) [XWS36148.1]; CRYUN_Cryun33cG0079300 (fragment) [XWS17581.1]; CRYUN_Cryun06bG0145900 (fragment) [XWS63954.1]; CRYUN_Cryun05aG0076700 [XWS65252.1]; CRYUN_Cryun14cG0148800 [XWS47397.1]; CRYUN_Cryun25bG0011600 (fragment) [XWS27806.1]; CRYUN_Cryun06bG0035300 [XWS62722.1]; CRYUN_Cryun23aG0102700 [XWS31750.1]; CRYUN_Cryun27aG0033500 (fragment) [XWS25005.1]; CRYUN_Cryun12cG0191600 [XWS51608.1]; CRYUN_Cryun01aG0121900 [XWS75784.1]; CRYUN_Cryun07bG0132100 [XWS61519.1]; CRYUN_Cryun32bG0114300 [XWS19248.1]; CRYUN_Cryun03dG0026100 [XWS70174.1]; CRYUN_Cryun02cG0034500 [XWS72372.1]; CRYUN_Cryun27aG0033600 (fragment) [XWS25006.1]; CRYUN_Cryun14cG0038600 (fragment) [XWS46146.1]; CRYUN_Cryun11dG0015800 [XWS51827.1]; CRYUN_Cryun21dG0040600 [XWS34462.1]; CRYUN_Cryun09bG0119200 (fragment) [XWS56830.1]; CRYUN_Cryun01aG0192600 [XWS76621.1]; CRYUN_Cryun01aG0190000 [XWS76594.1]; CRYUN_Cryun26dG0036100 [XWS26480.1]; CRYUN_Cryun10bG0136600 [XWS54988.1]; CRYUN_Cryun35bG0097400 [XWS15428.1]; CRYUN_Cryun04dG0038600 [XWS67827.1]; CRYUN_Cryun09bG0119100 (fragment) [XWS56829.1]; CRYUN_Cryun05aG0139600 [XWS65745.1]; CRYUN_Cryun31cG0118800 [XWS20625.1]; CRYUN_Cryun13aG0003100 [XWS47658.1]; CRYUN_Cryun14cG0083800 (fragment) [XWS46618.1]; CRYUN_Cryun27aG0033700 (fragment) [XWS25007.1]; CRYUN_Cryun04dG0172900 [XWS69362.1]; CRYUN_Cryun04dG0077100 (fragment) [XWS68279.1]; CRYUN_Cryun07bG0149700 [XWS61714.1]; CRYUN_Cryun13aG0114500 [XWS48880.1]; CRYUN_Cryun28dG0028000 [XWS23589.1]; CRYUN_Cryun23aG0038100 (fragment) [XWS30985.1]; CRYUN_Cryun23aG0038200 (fragment) [XWS30986.1]
GH9+CBM49 (7): CRYUN_Cryun07bG0142300 (fragment) [XWS61623.1]; CRYUN_Cryun12cG0057500 [XWS50079.1]; CRYUN_Cryun19dG0113800 [XWS38238.1]; CRYUN_Cryun13aG0108100 [XWS48806.1]; CRYUN_Cryun10bG0081100 (fragment) [XWS54335.1]; CRYUN_Cryun18bG0066900 [XWS39574.1]; CRYUN_Cryun04dG0095000 [XWS68489.1]
GH10 (5): CRYUN_Cryun04dG0064300 [XWS68133.1]; CRYUN_Cryun10bG0144000 [XWS55074.1]; CRYUN_Cryun28dG0067800 [XWS24051.1]; CRYUN_Cryun18bG0118100 [XWS40177.1]; CRYUN_Cryun27aG0069900 (fragment) [XWS25456.1]
GH13 (15): CRYUN_Cryun28dG0113200 [XWS24561.1]; CRYUN_Cryun24cG0094900 [XWS30171.1]; CRYUN_Cryun30bG0034500 [XWS21195.1]; CRYUN_Cryun35bG0006700 [XWS14407.1]; CRYUN_Cryun30bG0034300 [XWS21193.1]; CRYUN_Cryun30bG0033900 [XWS21189.1]; CRYUN_Cryun30bG0034700 [XWS21197.1]; CRYUN_Cryun27aG0082900 [XWS25614.1]; CRYUN_Cryun09bG0046200 (fragment) [XWS55971.1]; CRYUN_Cryun30bG0034900 [XWS21199.1]; CRYUN_Cryun38cG0067900 [XWS11248.1]; CRYUN_Cryun30bG0034000 (fragment) [XWS21190.1]; CRYUN_Cryun27aG0083000 [XWS25615.1]; CRYUN_Cryun09bG0046300 (fragment) [XWS55972.1]; CRYUN_Cryun27aG0113200 [XWS25970.1]
GH14 (29): CRYUN_Cryun40dG0019700 [XWS08648.1]; CRYUN_Cryun19dG0109600 [XWS38194.1]; CRYUN_Cryun20dG0025700 (fragment) [XWS35785.1]; CRYUN_Cryun04dG0097100 [XWS68516.1]; CRYUN_Cryun01aG0228300 [XWS77027.1]; CRYUN_Cryun13aG0158900 [XWS49379.1]; CRYUN_Cryun19dG0151400 [XWS38676.1]; CRYUN_Cryun10bG0078400 [XWS54298.1]; CRYUN_Cryun12cG0020200 [XWS49636.1]; CRYUN_Cryun12cG0061800 [XWS50124.1]; CRYUN_Cryun40dG0023600 [XWS08700.1]; CRYUN_Cryun07bG0179600 [XWS62072.1]; CRYUN_Cryun36dG0087500 [XWS14014.1]; CRYUN_Cryun36dG0083200 [XWS13958.1]; CRYUN_Cryun10bG0025000 [XWS53723.1]; CRYUN_Cryun10bG0021000 [XWS53676.1]; CRYUN_Cryun18bG0018800 [XWS39073.1]; CRYUN_Cryun07bG0137100 [XWS61573.1]; CRYUN_Cryun14cG0033900 [XWS46091.1]; CRYUN_Cryun23aG0139000 (fragment) [XWS32186.1]; CRYUN_Cryun18bG0021500 [XWS39103.1]; CRYUN_Cryun25bG0005600 (fragment) [XWS27728.1]; CRYUN_Cryun08bG0062500 [XWS58775.1]; CRYUN_Cryun07bG0198300 [XWS62296.1]; CRYUN_Cryun39dG0009000 [XWS09669.1]; CRYUN_Cryun11dG0009600 (fragment) [XWS51742.1]; CRYUN_Cryun23aG0139100 [XWS32188.1]; CRYUN_Cryun01aG0228400 (fragment) [XWS77029.1]; CRYUN_Cryun20dG0025600 [XWS35784.1]
GH16 (74): CRYUN_Cryun11dG0045100 [XWS52184.1]; CRYUN_Cryun26dG0062400 [XWS26812.1]; CRYUN_Cryun08bG0138000 [XWS59623.1]; CRYUN_Cryun09bG0037900 [XWS55879.1]; CRYUN_Cryun04dG0140600 [XWS68982.1]; CRYUN_Cryun12cG0174900 (fragment) [XWS51421.1]; CRYUN_Cryun21dG0070500 [XWS34825.1]; CRYUN_Cryun21dG0106300 [XWS35205.1]; CRYUN_Cryun31cG0017900 [XWS19459.1]; CRYUN_Cryun17cG0055300 [XWS41147.1]; CRYUN_Cryun37aG0088900 [XWS12439.1]; CRYUN_Cryun15aG0055700 [XWS44550.1]; CRYUN_Cryun15aG0047700 [XWS44472.1]; CRYUN_Cryun04dG0181400 [XWS69465.1]; CRYUN_Cryun25bG0070600 (fragment) [XWS28456.1]; CRYUN_Cryun04dG0014700 [XWS67535.1]; CRYUN_Cryun23aG0143700 [XWS32246.1]; CRYUN_Cryun32bG0025500 (fragment) [XWS18231.1]; CRYUN_Cryun02cG0107500 [XWS73214.1]; CRYUN_Cryun33cG0055400 [XWS17298.1]; CRYUN_Cryun34aG0015800 [XWS15609.1]; CRYUN_Cryun02cG0107400 (fragment) [XWS73213.1]; CRYUN_Cryun11dG0095900 [XWS52734.1]; CRYUN_Cryun20dG0096700 [XWS36578.1]; CRYUN_Cryun05aG0234200 [XWS66825.1]; CRYUN_Cryun11dG0045500 [XWS52188.1]; CRYUN_Cryun03dG0093200 [XWS70934.1]; CRYUN_Cryun03dG0174900 [XWS71869.1]; CRYUN_Cryun22dG0082900 [XWS33438.1]; CRYUN_Cryun03dG0092900 [XWS70931.1]; CRYUN_Cryun02cG0207300 (fragment) [XWS74349.1]; CRYUN_Cryun25bG0121200 [XWS29022.1]; CRYUN_Cryun14cG0027900 [XWS46005.1]; CRYUN_Cryun02cG0107900 [XWS73217.1]; CRYUN_Cryun02cG0107600 [XWS73215.1]; CRYUN_Cryun12cG0008900 [XWS49506.1]; CRYUN_Cryun24cG0079600 [XWS29993.1]; CRYUN_Cryun11dG0045000 [XWS52183.1]; CRYUN_Cryun29cG0023100 [XWS22315.1]; CRYUN_Cryun02cG0207400 (fragment) [XWS74350.1]; CRYUN_Cryun24cG0048700 [XWS29659.1]; CRYUN_Cryun36dG0086800 [XWS14001.1]; CRYUN_Cryun04dG0014500 [XWS67533.1]; CRYUN_Cryun13aG0152000 (fragment) [XWS49300.1]; CRYUN_Cryun40dG0068200 [XWS09234.1]; CRYUN_Cryun02cG0156100 [XWS73758.1]; CRYUN_Cryun17cG0106800 [XWS41717.1]; CRYUN_Cryun11dG0148100 [XWS53335.1]; CRYUN_Cryun06bG0086800 [XWS63339.1]; CRYUN_Cryun25bG0070700 (fragment) [XWS28457.1]; CRYUN_Cryun04dG0098600 [XWS68535.1]; CRYUN_Cryun15aG0106400 [XWS45085.1]; CRYUN_Cryun14cG0134300 (fragment) [XWS47225.1]; CRYUN_Cryun19dG0161500 [XWS38801.1]; CRYUN_Cryun02cG0107700 (fragment) [XWS73216.1]; CRYUN_Cryun03dG0130700 [XWS71349.1]; CRYUN_Cryun02cG0156600 (fragment) [XWS73763.1]; CRYUN_Cryun06bG0153000 [XWS64040.1]; CRYUN_Cryun10bG0159800 [XWS55259.1]; CRYUN_Cryun03dG0092800 [XWS70930.1]; CRYUN_Cryun03dG0130600 [XWS71348.1]; CRYUN_Cryun29cG0079200 [XWS22945.1]; CRYUN_Cryun03dG0093000 [XWS70932.1]; CRYUN_Cryun05aG0073200 [XWS65214.1]; CRYUN_Cryun36dG0027900 [XWS13324.1]; CRYUN_Cryun19dG0015500 (fragment) [XWS37113.1]; CRYUN_Cryun15aG0047800 [XWS44473.1]; CRYUN_Cryun03dG0093300 (fragment) [XWS70935.1]; CRYUN_Cryun02cG0008100 [XWS72058.1]; CRYUN_Cryun23aG0122800 [XWS31998.1]; CRYUN_Cryun07bG0191600 [XWS62214.1]; CRYUN_Cryun03dG0092700 [XWS70929.1]; CRYUN_Cryun03dG0093400 [XWS70936.1]; CRYUN_Cryun16bG0113700 [XWS43550.1]
GH17 (54): CRYUN_Cryun16bG0073000 (fragment) [XWS43101.1]; CRYUN_Cryun36dG0101300 (fragment) [XWS14179.1]; CRYUN_Cryun16bG0073300 [XWS43103.1]; CRYUN_Cryun16bG0073200 (fragment) [XWS43102.1]; CRYUN_Cryun32bG0102100 [XWS19098.1]; CRYUN_Cryun08bG0090600 [XWS59069.1]; CRYUN_Cryun01aG0034200 [XWS74858.1]; CRYUN_Cryun34aG0089500 (fragment) [XWS16458.1]; CRYUN_Cryun37aG0083100 [XWS12361.1]; CRYUN_Cryun34aG0102200 (fragment) [XWS16591.1]; CRYUN_Cryun18bG0040200 (fragment) [XWS39307.1]; CRYUN_Cryun13aG0100500 [XWS48718.1]; CRYUN_Cryun34aG0089000 (fragment) [XWS16454.1]; CRYUN_Cryun22dG0064100 [XWS33237.1]; CRYUN_Cryun05aG0187700 (fragment) [XWS66299.1]; CRYUN_Cryun34aG0089400 (fragment) [XWS16457.1]; CRYUN_Cryun11dG0111000 [XWS52890.1]; CRYUN_Cryun21dG0067600 [XWS34790.1]; CRYUN_Cryun40dG0008100 [XWS08503.1]; CRYUN_Cryun02cG0083000 [XWS72944.1]; CRYUN_Cryun02cG0142100 (fragment) [XWS73592.1]; CRYUN_Cryun28dG0094400 [XWS24354.1]; CRYUN_Cryun03dG0071000 [XWS70712.1]; CRYUN_Cryun09bG0121100 (fragment) [XWS56854.1]; CRYUN_Cryun11dG0080600 [XWS52552.1]; CRYUN_Cryun16bG0072900 [XWS43100.1]; CRYUN_Cryun13aG0090300 (fragment) [XWS48598.1]; CRYUN_Cryun26dG0080200 [XWS27025.1]; CRYUN_Cryun18bG0040300 (fragment) [XWS39308.1]; CRYUN_Cryun34aG0089300 (fragment) [XWS16456.1]; CRYUN_Cryun10bG0009300 [XWS53530.1]; CRYUN_Cryun35bG0063100 (fragment) [XWS15075.1]; CRYUN_Cryun31cG0100500 [XWS20431.1]; CRYUN_Cryun36dG0101200 [XWS14178.1]; CRYUN_Cryun32bG0061900 [XWS18637.1]; CRYUN_Cryun08bG0001900 (fragment) [XWS58050.1]; CRYUN_Cryun05aG0137400 (fragment) [XWS65716.1]; CRYUN_Cryun37aG0031500 [XWS11797.1]; CRYUN_Cryun16bG0072600 [XWS43098.1]; CRYUN_Cryun07bG0131000 [XWS61501.1]; CRYUN_Cryun27aG0050500 (fragment) [XWS25215.1]; CRYUN_Cryun30bG0066200 (fragment) [XWS21577.1]; CRYUN_Cryun10bG0049100 (fragment) [XWS53989.1]; CRYUN_Cryun24cG0054000 (fragment) [XWS29716.1]; CRYUN_Cryun27aG0050600 [XWS25216.1]; CRYUN_Cryun02cG0142200 (fragment) [XWS73593.1]; CRYUN_Cryun12cG0011900 [XWS49543.1]; CRYUN_Cryun03dG0140100 [XWS71465.1]; CRYUN_Cryun05aG0137500 (fragment) [XWS65717.1]; CRYUN_Cryun41cG0009900 (fragment) [XWS07673.1]; CRYUN_Cryun04dG0203900 (fragment) [XWS69726.1]; CRYUN_Cryun31cG0051700 [XWS19845.1]; CRYUN_Cryun26dG0038200 (fragment) [XWS26516.1]; CRYUN_Cryun02cG0169400 [XWS73907.1]
GH17+CBM43 (67): CRYUN_Cryun25bG0044300 (fragment) [XWS28190.1]; CRYUN_Cryun24cG0086200 [XWS30065.1]; CRYUN_Cryun01aG0044600 [XWS74972.1]; CRYUN_Cryun39dG0016700 [XWS09757.1]; CRYUN_Cryun20dG0124100 (fragment) [XWS36890.1]; CRYUN_Cryun29cG0072600 [XWS22863.1]; CRYUN_Cryun26dG0093400 [XWS27187.1]; CRYUN_Cryun37aG0125800 [XWS12850.1]; CRYUN_Cryun26dG0069900 (fragment) [XWS26900.1]; CRYUN_Cryun21dG0040000 [XWS34455.1]; CRYUN_Cryun02cG0032100 [XWS72345.1]; CRYUN_Cryun23aG0039400 [XWS30994.1]; CRYUN_Cryun02cG0002300 [XWS71992.1]; CRYUN_Cryun18bG0106200 [XWS40040.1]; CRYUN_Cryun07bG0119200 [XWS61358.1]; CRYUN_Cryun01aG0122800 [XWS75795.1]; CRYUN_Cryun25bG0046200 [XWS28208.1]; CRYUN_Cryun05aG0019700 [XWS64632.1]; CRYUN_Cryun10bG0129600 [XWS54905.1]; CRYUN_Cryun06bG0146200 [XWS63958.1]; CRYUN_Cryun16bG0015300 [XWS42451.1]; CRYUN_Cryun26dG0038300 (fragment) [XWS26517.1]; CRYUN_Cryun03dG0104400 [XWS71057.1]; CRYUN_Cryun29cG0023900 [XWS22322.1]; CRYUN_Cryun35bG0022500 [XWS14583.1]; CRYUN_Cryun15aG0050500 [XWS44496.1]; CRYUN_Cryun22dG0064200 [XWS33238.1]; CRYUN_Cryun05aG0002200 (fragment) [XWS64410.1]; CRYUN_Cryun01aG0104000 [XWS75592.1]; CRYUN_Cryun27aG0118700 [XWS26035.1]; CRYUN_Cryun11dG0059700 [XWS52342.1]; CRYUN_Cryun14cG0148200 [XWS47390.1]; CRYUN_Cryun03dG0023900 [XWS70143.1]; CRYUN_Cryun02cG0123100 [XWS73377.1]; CRYUN_Cryun04dG0046600 [XWS67925.1]; CRYUN_Cryun32bG0021600 [XWS18190.1]; CRYUN_Cryun21dG0105600 [XWS35198.1]; CRYUN_Cryun03dG0007700 [XWS69953.1]; CRYUN_Cryun16bG0001500 (fragment) [XWS42282.1]; CRYUN_Cryun11dG0015600 [XWS51824.1]; CRYUN_Cryun04dG0173300 [XWS69367.1]; CRYUN_Cryun03dG0083500 (fragment) [XWS70840.1]; CRYUN_Cryun14cG0131400 [XWS47182.1]; CRYUN_Cryun31cG0012400 [XWS19399.1]; CRYUN_Cryun33cG0059200 [XWS17341.1]; CRYUN_Cryun09bG0097800 [XWS56582.1]; CRYUN_Cryun25bG0011500 [XWS27805.1]; CRYUN_Cryun15aG0082000 [XWS44822.1]; CRYUN_Cryun20dG0098800 (fragment) [XWS36602.1]; CRYUN_Cryun20dG0112400 [XWS36748.1]; CRYUN_Cryun02cG0127100 [XWS73423.1]; CRYUN_Cryun09bG0189600 [XWS57624.1]; CRYUN_Cryun02cG0012100 [XWS72108.1]; CRYUN_Cryun23aG0025200 [XWS30838.1]; CRYUN_Cryun14cG0161300 [XWS47542.1]; CRYUN_Cryun26dG0057700 [XWS26758.1]; CRYUN_Cryun08bG0020300 [XWS58280.1]; CRYUN_Cryun13aG0090200 (fragment) [XWS48597.1]; CRYUN_Cryun23aG0059400 [XWS31227.1]; CRYUN_Cryun35bG0002000 [XWS14350.1]; CRYUN_Cryun33cG0077300 [XWS17554.1]; CRYUN_Cryun12cG0078300 [XWS50320.1]; CRYUN_Cryun02cG0078800 [XWS72893.1]; CRYUN_Cryun02cG0211400 [XWS74393.1]; CRYUN_Cryun11dG0066700 [XWS52391.1]; CRYUN_Cryun02cG0094700 [XWS73077.1]; CRYUN_Cryun01aG0143300 [XWS76040.1]
GH17+CBM43+AAnc (1): CRYUN_Cryun34aG0011100 [XWS15563.1]
GH17+CBM43+CBM43 (1): CRYUN_Cryun28dG0094300 [XWS24352.1]
GH18 (39): CRYUN_Cryun11dG0138200 [XWS53206.1]; CRYUN_Cryun01aG0221500 (fragment) [XWS76947.1]; CRYUN_Cryun33cG0095000 (fragment) [XWS17757.1]; CRYUN_Cryun11dG0137900 (fragment) [XWS53203.1]; CRYUN_Cryun20dG0052600 [XWS36073.1]; CRYUN_Cryun03dG0041900 [XWS70366.1]; CRYUN_Cryun12cG0086400 [XWS50422.1]; CRYUN_Cryun03dG0166300 [XWS71758.1]; CRYUN_Cryun14cG0040100 [XWS46162.1]; CRYUN_Cryun23aG0132600 [XWS32108.1]; CRYUN_Cryun07bG0111300 [XWS61265.1]; CRYUN_Cryun15aG0072800 [XWS44732.1]; CRYUN_Cryun26dG0018800 [XWS26287.1]; CRYUN_Cryun03dG0042000 [XWS70367.1]; CRYUN_Cryun07bG0111400 [XWS61266.1]; CRYUN_Cryun11dG0138000 [XWS53204.1]; CRYUN_Cryun01aG0221400 (fragment) [XWS76946.1]; CRYUN_Cryun23aG0132700 [XWS32109.1]; CRYUN_Cryun03dG0042100 [XWS70368.1]; CRYUN_Cryun25bG0112800 [XWS28915.1]; CRYUN_Cryun23aG0132500 [XWS32107.1]; CRYUN_Cryun17cG0072900 [XWS41338.1]; CRYUN_Cryun02cG0053600 (fragment) [XWS72597.1]; CRYUN_Cryun02cG0054000 [XWS72601.1]; CRYUN_Cryun07bG0111500 [XWS61267.1]; CRYUN_Cryun22dG0055500 (fragment) [XWS33162.1]; CRYUN_Cryun03dG0042300 (fragment) [XWS70370.1]; CRYUN_Cryun14cG0040200 [XWS46163.1]; CRYUN_Cryun11dG0137800 [XWS53202.1]; CRYUN_Cryun38cG0049400 [XWS11039.1]; CRYUN_Cryun02cG0053700 (fragment) [XWS72598.1]; CRYUN_Cryun03dG0042400 (fragment) [XWS70371.1]; CRYUN_Cryun11dG0137600 [XWS53200.1]; CRYUN_Cryun03dG0042200 [XWS70369.1]; CRYUN_Cryun20dG0031700 [XWS35850.1]; CRYUN_Cryun20dG0052700 [XWS36074.1]; CRYUN_Cryun19dG0086900 [XWS37924.1]; CRYUN_Cryun03dG0051900 [XWS70483.1]; CRYUN_Cryun14cG0041000 (fragment) [XWS46170.1]
GH18+GH18 (1): CRYUN_Cryun25bG0112000 [XWS28905.1]
GH19 (22): CRYUN_Cryun36dG0012700 (fragment) [XWS13150.1]; CRYUN_Cryun36dG0013800 (fragment) [XWS13161.1]; CRYUN_Cryun31cG0127400 [XWS20727.1]; CRYUN_Cryun22dG0125300 [XWS33930.1]; CRYUN_Cryun36dG0100300 [XWS14165.1]; CRYUN_Cryun18bG0008700 [XWS38962.1]; CRYUN_Cryun36dG0012900 [XWS13152.1]; CRYUN_Cryun14cG0059900 [XWS46372.1]; CRYUN_Cryun20dG0045900 [XWS36016.1]; CRYUN_Cryun36dG0013400 (fragment) [XWS13157.1]; CRYUN_Cryun34aG0111000 [XWS16670.1]; CRYUN_Cryun24cG0002600 [XWS29139.1]; CRYUN_Cryun17cG0082800 [XWS41449.1]; CRYUN_Cryun23aG0116100 [XWS31909.1]; CRYUN_Cryun21dG0116200 (fragment) [XWS35324.1]; CRYUN_Cryun36dG0013300 (fragment) [XWS13156.1]; CRYUN_Cryun01aG0203400 (fragment) [XWS76736.1]; CRYUN_Cryun18bG0008800 [XWS38963.1]; CRYUN_Cryun21dG0116100 (fragment) [XWS35323.1]; CRYUN_Cryun40dG0008800 (fragment) [XWS08511.1]; CRYUN_Cryun32bG0004400 [XWS17998.1]; CRYUN_Cryun10bG0010200 [XWS53542.1]
GH20 (7): CRYUN_Cryun05aG0038400 [XWS64834.1]; CRYUN_Cryun05aG0075600 [XWS65241.1]; CRYUN_Cryun08bG0039100 [XWS58496.1]; CRYUN_Cryun05aG0168000 [XWS66059.1]; CRYUN_Cryun09bG0156500 [XWS57235.1]; CRYUN_Cryun09bG0092800 [XWS56527.1]; CRYUN_Cryun01aG0050600 (fragment) [XWS75035.1]
GH27 (14): CRYUN_Cryun34aG0024400 [XWS15701.1]; CRYUN_Cryun06bG0127700 [XWS63741.1]; CRYUN_Cryun06bG0078900 [XWS63246.1]; CRYUN_Cryun18bG0072000 [XWS39636.1]; CRYUN_Cryun31cG0025800 [XWS19559.1]; CRYUN_Cryun29cG0056000 [XWS22670.1]; CRYUN_Cryun04dG0087400 [XWS68406.1]; CRYUN_Cryun05aG0127900 [XWS65604.1]; CRYUN_Cryun34aG0024900 [XWS15706.1]; CRYUN_Cryun06bG0078400 [XWS63238.1]; CRYUN_Cryun12cG0132200 [XWS50923.1]; CRYUN_Cryun04dG0086700 [XWS68399.1]; CRYUN_Cryun04dG0150400 (fragment) [XWS69101.1]; CRYUN_Cryun21dG0060600 [XWS34704.1]
GH28 (96): CRYUN_Cryun07bG0150900 [XWS61729.1]; CRYUN_Cryun01aG0012600 (fragment) [XWS74601.1]; CRYUN_Cryun06bG0122000 [XWS63676.1]; CRYUN_Cryun05aG0278500 [XWS67340.1]; CRYUN_Cryun09bG0071600 (fragment) [XWS56272.1]; CRYUN_Cryun31cG0099300 [XWS20417.1]; CRYUN_Cryun12cG0057000 [XWS50073.1]; CRYUN_Cryun32bG0100800 (fragment) [XWS19084.1]; CRYUN_Cryun36dG0096000 [XWS14120.1]; CRYUN_Cryun17cG0020300 [XWS40728.1]; CRYUN_Cryun32bG0100700 (fragment) [XWS19083.1]; CRYUN_Cryun33cG0074400 [XWS17516.1]; CRYUN_Cryun21dG0067000 [XWS34781.1]; CRYUN_Cryun13aG0108600 (fragment) [XWS48811.1]; CRYUN_Cryun08bG0002800 [XWS58060.1]; CRYUN_Cryun10bG0013200 (fragment) [XWS53576.1]; CRYUN_Cryun08bG0095900 [XWS59132.1]; CRYUN_Cryun07bG0142800 [XWS61629.1]; CRYUN_Cryun38cG0049300 (fragment) [XWS11038.1]; CRYUN_Cryun19dG0121200 [XWS38315.1]; CRYUN_Cryun17cG0071100 [XWS41318.1]; CRYUN_Cryun18bG0073700 (fragment) [XWS39655.1]; CRYUN_Cryun02cG0027700 [XWS72294.1]; CRYUN_Cryun26dG0041600 [XWS26566.1]; CRYUN_Cryun14cG0144200 [XWS47342.1]; CRYUN_Cryun40dG0012800 [XWS08558.1]; CRYUN_Cryun01aG0126800 [XWS75844.1]; CRYUN_Cryun31cG0099400 [XWS20418.1]; CRYUN_Cryun17cG0006500 [XWS40566.1]; CRYUN_Cryun01aG0200100 [XWS76698.1]; CRYUN_Cryun40dG0011700 [XWS08544.1]; CRYUN_Cryun02cG0080800 [XWS72917.1]; CRYUN_Cryun14cG0037700 [XWS46134.1]; CRYUN_Cryun02cG0059400 [XWS72660.1]; CRYUN_Cryun24cG0111300 [XWS30369.1]; CRYUN_Cryun36dG0037700 [XWS13444.1]; CRYUN_Cryun14cG0144300 [XWS47343.1]; CRYUN_Cryun08bG0096000 [XWS59133.1]; CRYUN_Cryun31cG0098600 [XWS20408.1]; CRYUN_Cryun25bG0010100 [XWS27784.1]; CRYUN_Cryun01aG0203200 (fragment) [XWS76734.1]; CRYUN_Cryun23aG0115800 [XWS31904.1]; CRYUN_Cryun10bG0012400 [XWS53565.1]; CRYUN_Cryun09bG0170600 (fragment) [XWS57395.1]; CRYUN_Cryun09bG0071500 (fragment) [XWS56271.1]; CRYUN_Cryun05aG0192700 [XWS66360.1]; CRYUN_Cryun40dG0012900 (fragment) [XWS08559.1]; CRYUN_Cryun14cG0060100 (fragment) [XWS46375.1]; CRYUN_Cryun20dG0046200 [XWS36019.1]; CRYUN_Cryun33cG0012500 (fragment) [XWS16812.1]; CRYUN_Cryun36dG0097400 [XWS14135.1]; CRYUN_Cryun29cG0051000 [XWS22610.1]; CRYUN_Cryun40dG0003300 [XWS08448.1]; CRYUN_Cryun14cG0144100 [XWS47341.1]; CRYUN_Cryun20dG0028700 [XWS35817.1]; CRYUN_Cryun16bG0145800 [XWS43917.1]; CRYUN_Cryun21dG0064700 [XWS34755.1]; CRYUN_Cryun14cG0073500 [XWS46514.1]; CRYUN_Cryun09bG0068300 (fragment) [XWS56232.1]; CRYUN_Cryun07bG0107500 [XWS61225.1]; CRYUN_Cryun04dG0144100 [XWS69024.1]; CRYUN_Cryun18bG0002300 (fragment) [XWS38894.1]; CRYUN_Cryun04dG0144000 [XWS69023.1]; CRYUN_Cryun18bG0073800 (fragment) [XWS39656.1]; CRYUN_Cryun39dG0058300 [XWS10239.1]; CRYUN_Cryun18bG0012500 [XWS39002.1]; CRYUN_Cryun01aG0224900 [XWS76984.1]; CRYUN_Cryun12cG0050400 [XWS49995.1]; CRYUN_Cryun37aG0033100 (fragment) [XWS11813.1]; CRYUN_Cryun20dG0109200 [XWS36710.1]; CRYUN_Cryun06bG0122100 [XWS63677.1]; CRYUN_Cryun15aG0070900 [XWS44709.1]; CRYUN_Cryun38cG0049200 (fragment) [XWS11037.1]; CRYUN_Cryun09bG0071700 [XWS56273.1]; CRYUN_Cryun16bG0077500 [XWS43145.1]; CRYUN_Cryun04dG0083800 (fragment) [XWS68367.1]; CRYUN_Cryun10bG0089200 [XWS54434.1]; CRYUN_Cryun10bG0013300 [XWS53577.1]; CRYUN_Cryun21dG0066900 [XWS34780.1]; CRYUN_Cryun09bG0000600 [XWS55440.1]; CRYUN_Cryun24cG0103100 [XWS30279.1]; CRYUN_Cryun23aG0113000 [XWS31873.1]; CRYUN_Cryun36dG0107500 [XWS14261.1]; CRYUN_Cryun14cG0144400 [XWS47344.1]; CRYUN_Cryun08bG0101000 (fragment) [XWS59197.1]; CRYUN_Cryun05aG0112300 [XWS65431.1]; CRYUN_Cryun26dG0116300 [XWS27449.1]; CRYUN_Cryun18bG0011700 [XWS38992.1]; CRYUN_Cryun24cG0070100 [XWS29902.1]; CRYUN_Cryun20dG0004100 [XWS35520.1]; CRYUN_Cryun36dG0096100 (fragment) [XWS14121.1]; CRYUN_Cryun12cG0089400 [XWS50458.1]; CRYUN_Cryun14cG0004500 [XWS45729.1]; CRYUN_Cryun18bG0012600 [XWS39003.1]; CRYUN_Cryun10bG0003700 [XWS53465.1]; CRYUN_Cryun23aG0135700 [XWS32144.1]
GH29 (5): CRYUN_Cryun02cG0207200 [XWS74348.1]; CRYUN_Cryun03dG0174700 [XWS71867.1]; CRYUN_Cryun12cG0103600 [XWS50639.1]; CRYUN_Cryun19dG0070400 [XWS37733.1]; CRYUN_Cryun07bG0093400 [XWS61062.1]
GH31 (15): CRYUN_Cryun17cG0067600 [XWS41281.1]; CRYUN_Cryun29cG0104900 [XWS23245.1]; CRYUN_Cryun01aG0071900 [XWS75272.1]; CRYUN_Cryun15aG0066300 [XWS44651.1]; CRYUN_Cryun21dG0004800 [XWS34032.1]; CRYUN_Cryun37aG0005700 [XWS11523.1]; CRYUN_Cryun08bG0082900 [XWS59002.1]; CRYUN_Cryun16bG0066900 [XWS43039.1]; CRYUN_Cryun22dG0051500 [XWS33121.1]; CRYUN_Cryun38cG0004700 (fragment) [XWS10544.1]; CRYUN_Cryun31cG0115200 [XWS20587.1]; CRYUN_Cryun06bG0175700 [XWS64315.1]; CRYUN_Cryun32bG0005400 (fragment) [XWS18009.1]; CRYUN_Cryun04dG0207600 [XWS69776.1]; CRYUN_Cryun31cG0123500 (fragment) [XWS20677.1]
GH32 (17): CRYUN_Cryun13aG0003400 [XWS47661.1]; CRYUN_Cryun07bG0168200 [XWS61947.1]; CRYUN_Cryun03dG0031800 [XWS70240.1]; CRYUN_Cryun37aG0059000 [XWS12071.1]; CRYUN_Cryun31cG0075700 [XWS20147.1]; CRYUN_Cryun05aG0219000 [XWS66652.1]; CRYUN_Cryun32bG0083700 [XWS18890.1]; CRYUN_Cryun19dG0138700 [XWS38525.1]; CRYUN_Cryun05aG0218500 [XWS66647.1]; CRYUN_Cryun09bG0223500 [XWS58024.1]; CRYUN_Cryun02cG0040100 [XWS72443.1]; CRYUN_Cryun12cG0032200 [XWS49780.1]; CRYUN_Cryun08bG0124700 (fragment) [XWS59469.1]; CRYUN_Cryun34aG0066900 (fragment) [XWS16225.1]; CRYUN_Cryun05aG0218700 [XWS66649.1]; CRYUN_Cryun13aG0132300 (fragment) [XWS49074.1]; CRYUN_Cryun19dG0001200 (fragment) [XWS36944.1]
GH32+GH32 (1): CRYUN_Cryun02cG0040200 (fragment) [XWS72444.1]
GH33 (3): CRYUN_Cryun33cG0021900 (fragment) [XWS16907.1]; CRYUN_Cryun26dG0102800 [XWS27295.1]; CRYUN_Cryun26dG0103000 [XWS27301.1]
GH35 (37): CRYUN_Cryun28dG0038000 (fragment) [XWS23705.1]; CRYUN_Cryun18bG0119600 [XWS40192.1]; CRYUN_Cryun22dG0050800 [XWS33115.1]; CRYUN_Cryun06bG0037200 (fragment) [XWS62745.1]; CRYUN_Cryun02cG0028100 [XWS72298.1]; CRYUN_Cryun24cG0073800 (fragment) [XWS29941.1]; CRYUN_Cryun28dG0038400 [XWS23709.1]; CRYUN_Cryun10bG0145400 [XWS55087.1]; CRYUN_Cryun34aG0022400 [XWS15678.1]; CRYUN_Cryun26dG0052800 [XWS26700.1]; CRYUN_Cryun30bG0018700 [XWS21015.1]; CRYUN_Cryun34aG0067400 [XWS16231.1]; CRYUN_Cryun12cG0005400 [XWS49458.1]; CRYUN_Cryun26dG0041300 [XWS26563.1]; CRYUN_Cryun03dG0020700 [XWS70105.1]; CRYUN_Cryun19dG0164400 [XWS38833.1]; CRYUN_Cryun31cG0076200 [XWS20153.1]; CRYUN_Cryun22dG0114900 [XWS33812.1]; CRYUN_Cryun30bG0073600 [XWS21661.1]; CRYUN_Cryun15aG0140900 [XWS45489.1]; CRYUN_Cryun27aG0100900 [XWS25831.1]; CRYUN_Cryun02cG0028000 [XWS72297.1]; CRYUN_Cryun02cG0018000 [XWS72180.1]; CRYUN_Cryun02cG0017900 (fragment) [XWS72179.1]; CRYUN_Cryun33cG0064200 [XWS17401.1]; CRYUN_Cryun27aG0010200 (fragment) [XWS24746.1]; CRYUN_Cryun32bG0083300 [XWS18886.1]; CRYUN_Cryun06bG0028500 [XWS62646.1]; CRYUN_Cryun37aG0058500 (fragment) [XWS12065.1]; CRYUN_Cryun02cG0152000 [XWS73713.1]; CRYUN_Cryun17cG0066800 [XWS41272.1]; CRYUN_Cryun37aG0059200 [XWS12073.1]; CRYUN_Cryun10bG0133900 [XWS54956.1]; CRYUN_Cryun34aG0066600 [XWS16220.1]; CRYUN_Cryun36dG0033000 [XWS13383.1]; CRYUN_Cryun28dG0100500 (fragment) [XWS24422.1]; CRYUN_Cryun28dG0100600 (fragment) [XWS24423.1]
GH35+CE20 (2): CRYUN_Cryun24cG0012100 [XWS29248.1]; CRYUN_Cryun17cG0141100 [XWS42114.1]
GH36 (17): CRYUN_Cryun01aG0197900 [XWS76675.1]; CRYUN_Cryun39dG0002600 [XWS09587.1]; CRYUN_Cryun05aG0192900 [XWS66362.1]; CRYUN_Cryun13aG0021600 (fragment) [XWS47859.1]; CRYUN_Cryun38cG0082200 [XWS11426.1]; CRYUN_Cryun03dG0073800 [XWS70734.1]; CRYUN_Cryun13aG0021700 [XWS47860.1]; CRYUN_Cryun15aG0019600 [XWS44147.1]; CRYUN_Cryun32bG0010400 [XWS18065.1]; CRYUN_Cryun23aG0111100 [XWS31846.1]; CRYUN_Cryun09bG0071200 [XWS56267.1]; CRYUN_Cryun38cG0082100 [XWS11422.1]; CRYUN_Cryun24cG0112800 (fragment) [XWS30384.1]; CRYUN_Cryun02cG0085300 [XWS72966.1]; CRYUN_Cryun13aG0053300 [XWS48200.1]; CRYUN_Cryun33cG0039500 [XWS17108.1]; CRYUN_Cryun17cG0018500 [XWS40707.1]